Clusters of the STRING functional association network
Organism: Pan troglodytes

DZF domain, and 3-5 DNA/RNA helicase activity: LOC452606, LOC101057672, ILF3, ILF2-2, ENSPTRP00000092481
Mostly uncharacterized, incl. Neuritin family, and TMC domain: C1H1orf162, NRN1L, TMC4, TMEM89, C3H3orf62, LOC743584, ENSPTRP00000063597, FAM25A, ENSPTRP00000082372, ERICH4, ENSPTRP00000092749
Mixed, incl. Protein destabilization: TMEM89, C3H3orf62, LOC743584, ENSPTRP00000063597, ENSPTRP00000092749
Mixed, incl. FAM212 domain, and Domain of unknown function DUF4605: SPEM1, INKA1, FAM241A, CCER1, MORN3
Mixed, incl. Neuronal protein 3.1 (p311), and FAM229 protein: PLXDC2, C19H19orf73, PLSCR4, FAM229A, LOC100615619, NREP
Mostly uncharacterized, incl. Drosophila Tantalus-like, and Small acidic protein family: PITHD1, VSIG8, C1H1orf74, OR5P2, OR5L2, OR5W2, MTERF2, KNOP1, KIAA1671, CCDC117, PRR14L, ERICH6, BHLHA15, C7H7orf61, ZDHHC21, TTC39B, CCDC171, FAM110D, C1H1orf105, VEPH1, CCDC154, CCDC191, CCDC160, BHLHB9, HYLS1, ZFP62, CCDC184, DEPP1, FAM43A, FBXO34, KIAA0895L, SPRN, C20H20orf202, CDHR4, PROB1, MSANTD4, ENSPTRP00000062715, B3GNT9, LOC101059249, ZNF518A, BHLHA15-2, PRR14L-2, ZNF99-2, P2RY10, URGCP, PRND, LOC453970, ENSPTRP00000085911, ZAR1L, ENSPTRP00000088589, C11H11orf87, NHLRC3, ENSPTRP00000091746, GPR152
Mostly uncharacterized, incl. Small acidic protein family, and G protein-coupled purinergic nucleotide receptor activity: PITHD1, VSIG8, OR5L2, MTERF2, KNOP1, CCDC117, ERICH6, TTC39B, CCDC171, VEPH1, CCDC154, CCDC191, BHLHB9, HYLS1, ZFP62, DEPP1, FBXO34, KIAA0895L, MSANTD4, ENSPTRP00000062715, B3GNT9, LOC101059249, P2RY10, URGCP, LOC453970, ENSPTRP00000088589, ENSPTRP00000091746
Mixed, incl. Small acidic protein family, and FAM194 protein: VSIG8, OR5L2, MTERF2, KNOP1, ERICH6, CCDC191, BHLHB9, HYLS1, ZFP62, FBXO34, ENSPTRP00000062715, P2RY10, LOC453970, ENSPTRP00000091746
Mixed, incl. Mitochondrial transcription termination, and Small acidic protein family: VSIG8, MTERF2, HYLS1, FBXO34, P2RY10, ENSPTRP00000091746
Mixed, incl. Small acidic protein-like domain, and GPCR-associated sorting protein 1-3: OR5L2, KNOP1, BHLHB9, ZFP62, ENSPTRP00000062715, LOC453970
Mixed, incl. Inclusion body clearance protein Iml2/Tetratricopeptide repeat protein 39, and Myb/SANT-like DNA-binding domain: CCDC117, TTC39B, CCDC171, VEPH1, DEPP1, MSANTD4, ENSPTRP00000088589
Mostly uncharacterized, incl. Drosophila Tantalus-like, and Type B pancreatic cell maturation: C1H1orf74, OR5P2, OR5W2, KIAA1671, PRR14L, BHLHA15, C7H7orf61, ZDHHC21, FAM110D, C1H1orf105, CCDC160, CCDC184, FAM43A, SPRN, C20H20orf202, CDHR4, PROB1, ZNF518A, BHLHA15-2, PRR14L-2, ZNF99-2, PRND, ENSPTRP00000085911, ZAR1L, C11H11orf87, NHLRC3, GPR152
Mixed, incl. Drosophila Tantalus-like, and Type B pancreatic cell maturation: KIAA1671, PRR14L, BHLHA15, ZDHHC21, FAM110D, CCDC184, FAM43A, SPRN, CDHR4, PROB1, ZNF518A, BHLHA15-2, PRR14L-2, PRND, ENSPTRP00000085911, NHLRC3, GPR152
Mixed, incl. Drosophila Tantalus-like, and Tankyrase 1-binding protein-like: KIAA1671, PRR14L, ZDHHC21, FAM110D, CCDC184, PROB1, ZNF518A, PRR14L-2, ENSPTRP00000085911, NHLRC3, GPR152
Mixed, incl. Domain of unknown function DUF4585, and Centrosome-associated N terminus: FAM110D, CCDC184, PROB1, ZNF518A, ENSPTRP00000085911, GPR152
TIAR, RNA recognition motif 3, and Domain of unknown function (DUF1897): KHDRBS1, TIAL1, ELAVL1, TIA1, KHSRP
Drosophila Tantalus-like, and Tankyrase 1-binding protein-like: KIAA1671, PRR14L, ZDHHC21, PRR14L-2, NHLRC3
Mixed, incl. Type B pancreatic cell maturation, and FAM43A/B, phosphotyrosine-binding domain: BHLHA15, FAM43A, SPRN, CDHR4, BHLHA15-2, PRND
Mixed, incl. Zygote arrest protein 1, and Endogenous sterols: C1H1orf74, C7H7orf61, C1H1orf105, CCDC160, C20H20orf202, ZAR1L
Mostly uncharacterized, incl. FAM220 family, and Regulation of toll-like receptor 8 signaling pathway: THAP2, SPPL3, TEX45, C19H19orf33, B3GNT8, C4H4orf19, LRRC66, CXHXorf21, ENSPTRP00000038646, OR4D10, CEND1, ENSPTRP00000049310, TMEM202, RNASE8, SPAG7, PARM1, OR14A16, TCEAL8-2, PHLDA1, RNASE7, FAM220A, C10H10orf105, RNASE11, CXHXorf21-2, TEDC1, SLC15A3, FAM221B, TMEM215, TCEAL8, LOC747793, CK820_G0056062-2
Mixed, incl. Regulation of toll-like receptor 8 signaling pathway, and Pancreatic ribonuclease: THAP2, SPPL3, TEX45, B3GNT8, CXHXorf21, ENSPTRP00000038646, CEND1, RNASE8, PARM1, TCEAL8-2, PHLDA1, RNASE7, C10H10orf105, RNASE11, CXHXorf21-2, SLC15A3, TMEM215, TCEAL8, CK820_G0056062-2
Mixed, incl. Regulation of toll-like receptor 8 signaling pathway, and Pancreatic ribonuclease: TEX45, CXHXorf21, ENSPTRP00000038646, CEND1, RNASE8, PARM1, TCEAL8-2, PHLDA1, RNASE7, RNASE11, CXHXorf21-2, SLC15A3, TCEAL8
Mixed, incl. Pancreatic ribonuclease, and Regulation of toll-like receptor 8 signaling pathway: CXHXorf21, RNASE8, PARM1, RNASE7, RNASE11, TCEAL8
Mixed, incl. Protein N-acetylglucosaminyltransferase activity, and FAM86, N-terminal: THAP2, SPPL3, B3GNT8, C10H10orf105, TMEM215, CK820_G0056062-2
Mixed, incl. FAM220 family, and Protein FAM221A/B: C19H19orf33, C4H4orf19, LRRC66, OR4D10, ENSPTRP00000049310, TMEM202, SPAG7, OR14A16, FAM220A, TEDC1, FAM221B, LOC747793
FAM220 family, and Putative single-stranded nucleic acids-binding domain: C4H4orf19, LRRC66, ENSPTRP00000049310, SPAG7, FAM220A
Mostly uncharacterized, incl. Protein FAM222, and Myeloma-overexpressed-like: LOC107966378, SLC35F4, PDZD9, FAM222B, LRG1, CK820_G0026311, OTOS, SH3RF1, TMCO6, OR2B6, OR2B3, OR13F1, OR2K2, TMEM268, VWA3B, BNIPL, GPR160, OR51D1, TMEM266, LOC742615, CK820_G0050847, ANKRD18B, FAM83F, LOC104006768, ZSCAN12, GAL3ST3, ENSPTRP00000072654, PRG4, CCDC198
Mostly uncharacterized, incl. Protein FAM222, and Myeloma-overexpressed-like: PDZD9, FAM222B, LRG1, CK820_G0026311, OTOS, TMCO6, OR2B6, OR13F1, OR2K2, VWA3B, BNIPL, GPR160, OR51D1, CK820_G0050847, LOC104006768, ZSCAN12, GAL3ST3, ENSPTRP00000072654, PRG4
Mostly uncharacterized, incl. Protein FAM222, and Domain of unknown function DUF4537: PDZD9, FAM222B, LRG1, CK820_G0026311, TMCO6, OR13F1, OR2K2, VWA3B, OR51D1, CK820_G0050847, GAL3ST3, PRG4
Mixed, incl. Protein FAM222, and Somatomedin B domain, chordata: FAM222B, LRG1, OR2K2, OR51D1, PRG4
Mixed, incl. Myeloma-overexpressed-like, and Bcl2-/adenovirus E1B 19kDa-interacting protein 2: OTOS, OR2B6, BNIPL, GPR160, LOC104006768, ZSCAN12, ENSPTRP00000072654
Mixed, incl. Solute carrier family 35 member F3/F4, and PLD-like domain: LOC107966378, SLC35F4, SH3RF1, OR2B3, TMEM268, TMEM266, LOC742615, ANKRD18B, FAM83F, CCDC198
Mixed, incl. Solute carrier family 35 member F3/F4, and Regulation of CD8-positive, alpha-beta T cell proliferation: SLC35F4, SH3RF1, OR2B3, TMEM268, TMEM266
Nuclear factor hnRNPA1, and TAF15/EWS/TLS family: TNPO1, FUS, HNRNPA1L2, LOC749762, LOC107975110
Mixed, incl. PLD-like domain, and Domain of unknown function (DUF3496): LOC107966378, LOC742615, ANKRD18B, FAM83F, CCDC198
Mixed, incl. tRNA-uridine aminocarboxypropyltransferase activity, and CCDC85 family: ERI3, CCDC85B, ARMH4, CCDC85C, DTWD1, TVP23A, OR10H4, CCDC85A, LYG1, GLT8D1, DTWD2, ZNF391, ZSCAN31, TEX47, DUS4L, HMCES, ZMYND12, LANCL3, ARMH1, SAPCD1, SRCIN1, NKX1-1, OR2H1, ENSPTRP00000064879, BCAP29, RNF208, CK820_G0039215, LOC739951, ENSPTRP00000073977, ZNF497, SH3TC1, ENSPTRP00000081735, CK820_G0036362, ARHGAP21, ARHGAP23, MCF2L-2, ARMH2, STPG1
Mixed, incl. tRNA-uridine aminocarboxypropyltransferase activity, and CCDC85 family: CCDC85B, CCDC85C, DTWD1, CCDC85A, GLT8D1, DTWD2, ZNF391, ZSCAN31, DUS4L, SAPCD1, SRCIN1, NKX1-1, OR2H1, ENSPTRP00000064879, BCAP29, LOC739951, ENSPTRP00000073977, SH3TC1, ENSPTRP00000081735, CK820_G0036362, ARHGAP21, ARHGAP23, MCF2L-2
Mixed, incl. CCDC85 family, and Maintenance of Golgi location: CCDC85C, DTWD1, CCDC85A, SAPCD1, SRCIN1, LOC739951, ARHGAP21, ARHGAP23
tRNA-uridine aminocarboxypropyltransferase activity, and DBS, SH3 domain: DTWD2, DUS4L, ENSPTRP00000064879, BCAP29, ENSPTRP00000073977, ENSPTRP00000081735, CK820_G0036362, MCF2L-2
Mostly uncharacterized, incl. Glycoside hydrolase, family 23, and Golgi apparatus membrane protein TVP23-like: ERI3, ARMH4, TVP23A, OR10H4, LYG1, TEX47, HMCES, ZMYND12, LANCL3, ARMH1, RNF208, CK820_G0039215, ZNF497, ARMH2, STPG1
